A KEGG organism pathway
Organism: Rhincodon typus (whale shark) (Eukaryotes > Animals > other Vertebrates > Cartilaginous fishes)
Genes are placed on KEGG's reference pathway by orthology. The organism may not use every step.

## Genes
- ide (109912130): insulin-degrading enzyme isoform X1 [K01408; EC 3.4.24.56]
- 109923671: nectin-1-like isoform X1 [K06081]
- 109935469: nectin-1-like [K06081]
- 109914221: integrin beta-3 isoform X1 [K06493]
- 109934260: cation-independent mannose-6-phosphate receptor-like [K06564]

This pathway is Virion - Herpesvirus - Rhincodon typus (whale shark).
KEGG pathway rtp03266
Class: Genetic Information Processing > Information processing in viruses
